Lipoprotein biosynthesis (diacylglyceryl transfer) in Pectinatus cerevisiiphilus

Class: Protein modification. Proteins placed by automatic annotation (unreviewed entries).

Member: phosphatidylglycerol--prolipoprotein diacylglyceryl transferase (EC 2.5.1.145). Genes: lgt (EDC37_105116, A0A4R3KAC5)
  L-cysteinyl-[prolipoprotein] + a 1,2-diacyl-sn-glycero-3-phospho-(1'-sn-glycerol) = an S-1,2-diacyl-sn-glyceryl-L-cysteinyl-[prolipoprotein] + sn-glycerol 1-phosphate + H(+) [RHEA:56712]
